One subsystem of EMBL GEMs Polaribacter atrinae KACC 17473, a genome-scale metabolic model of Polaribacter atrinae KACC 17473: 4 reactions and 3 genes.
The model file names no subsystems; reactions are grouped by the subsystem or pathway that their identifiers have in BiGG, VMH, KEGG or MetaCyc, so a group may be only a fragment of its pathway.

- Reduced FMN + O2 + Taurine => Aminoacetaldehyde + FMN + H+ + H2O + Sulfite in the cytosol. FMNH2 dependent monooxygenase, no gene assigned.
- Aminoacetaldehyde + H2O + NAD+ => Glycine + 2 H+ + NADH in the cytosol. Aminoacetaldehyde oxidation, encoded by WP_068450422.1.
- 5 H+ + 3 NADPH + Sulfite => 3 H2O + Hydrogen sulfide + 3 NADP+ in the cytosol. Sulfite reductase (NADPH2) (EC 1.8.1.2), encoded by WP_068450307.1 and WP_082864187.1.
- 2 Reduced glutathione + Thiosulfate <=> Oxidized glutathione + Hydrogen sulfide + Sulfite in the cytosol. Thiosulfate Reductase (EC 2.8.1.3), no gene assigned.

Genes: WP_068450422.1, WP_068450307.1, WP_082864187.1

Subsystem: Sulfur metabolism